MapMan bin: Plant reproduction > gametogenesis > male gametophyt > regulatory protein (DUO3)
Species: Cucumis sativus
Database: MapMan bin assignment (MapMan store resource 536)
Identifier: 28.2.2.3
Parent bin: Plant reproduction > gametogenesis > male gametophyt

Genes assigned to this bin (1):
- csav3_3g002680
